AMP biosynthesis via salvage pathway in Bifidobacterium breve DSM 20213 = JCM 1192

Class: Purine metabolism. Proteins placed by automatic annotation (unreviewed entries).

Sub-pathway: AMP from ADP
Step 1 of 1: adenylate kinase (EC 2.7.4.3). Genes: adk (BIFBRE_04459, D4BQT2)
  AMP + ATP = 2 ADP [RHEA:12973]

Sub-pathway: AMP from adenine
Step 1 of 1: adenine phosphoribosyltransferase (EC 2.4.2.7). Genes: apt (BIFBRE_04014, D4BPK0)
  AMP + diphosphate = 5-phospho-alpha-D-ribose 1-diphosphate + adenine [RHEA:16609]
